Spermidine biosynthesis in Leptospira saintgironsiae

Class: Amine and polyamine biosynthesis. Proteins placed by automatic annotation (unreviewed entries).

Sub-pathway: spermidine from putrescine
Step 1 of 1: spermidine synthase (EC 2.5.1.16). Genes: speE (CH362_12315, A0A2M9YAF2), speE (CH362_04025, A0A2M9YHG5)
  S-adenosyl 3-(methylsulfanyl)propylamine + putrescine = S-methyl-5'-thioadenosine + spermidine + H(+) [RHEA:12721]
